(S)-allantoin degradation in Scophthalmus maximus

Class: Nitrogen metabolism. Proteins placed by automatic annotation (unreviewed entries).

Sub-pathway: allantoate from (S)-allantoin
Step 1 of 1: allantoinase (EC 3.5.2.5). Genes: SMAX5B_007910 (A0A2U9C4E0)
  (S)-allantoin + H2O = allantoate + H(+) [RHEA:17029]
